One subsystem of EMBL GEMs Paenibacillus swuensis DY6, a genome-scale metabolic model of Paenibacillus swuensis DY6: 3 reactions and 2 genes.
The model file names no subsystems; reactions are grouped by the subsystem or pathway that their identifiers have in BiGG, VMH, KEGG or MetaCyc, so a group may be only a fragment of its pathway.

- H+ [extracellular space] + Ribitol [extracellular space] → H+ [cytosol] + Ribitol [cytosol]. Ribitol transport in via proton symporter, no gene assigned.
- NAD+ + Ribitol ⇌ H+ + NADH + D-Ribulose in the cytosol. Ribitol dehydrogenase (EC 1.1.1.56), encoded by WP_068605610.1.
- ATP + D-Ribulose → ADP + H+ + D-Ribulose 5-phosphate in the cytosol. RBK Dr (EC 2.7.1.16, 2.7.1.47), encoded by WP_068609737.1.

Genes: WP_068609737.1, WP_068605610.1

Subsystem: Pentose and glucuronate interconversions